Hopanoid biosynthesis in Streptomyces chartreusis NRRL 3882

Class: Secondary metabolite biosynthesis. Proteins placed by automatic annotation (unreviewed entries).

Other members. Genes: shc (SCNRRL3882_1088, A0A2N9B2R0)
